One subsystem of Path2Models BMID000000140399, a genome-scale metabolic model of Toxoplasma gondii ME49: 5 reactions and 5 genes.
The model assigns no subsystems; reactions are grouped by the KEGG pathway of their KEGG reaction, so a group may be only a fragment of its pathway. Arrows are two-way because the pipeline did not curate directions.

1. L-Glutamate:ammonia ligase (ADP-forming), EC 6.3.1.2
   H(+) + L-glutamine zwitterion + ADP + phosphate <-> NH4(+) + ATP + L-glutamate  (intracellular)
   Genes: MetaCyc_59_M03682_MONOMER
   KEGG R00253

2. L-glutamate:NAD+ oxidoreductase (deaminating), EC 1.4.1.2, 1.4.1.3, 1.4.1.4
   H2O + NAD(+) + L-glutamate <-> H(+) + NADH(2-) + NH4(+) + 2-oxoglutarate  (intracellular)
   Genes: TGME49_249390 [TGME49_049390] or TGME49_293180 [TGME49_093180] or MetaCyc_50_M00072_MONOMER
   KEGG R00243

3. L-Glutamate:NADP+ oxidoreductase (deaminating), EC 1.4.1.13, 1.4.1.2, 1.4.1.3, 1.4.1.4
   H2O + NADP(+) + L-glutamate <-> H(+) + NH4(+) + 2-oxoglutarate + NADPH  (intracellular)
   Genes: TGME49_293180 [TGME49_093180] or TGME49_249390 [TGME49_049390] or MetaCyc_83_M01195_MONOMER
   KEGG R00248

4. L-glutamate:NAD+ oxidoreductase (transaminating), EC 1.4.1.14
   H(+) + NADH(2-) + 2-oxoglutarate + L-glutamine zwitterion <-> NAD(+) + 2 L-glutamate  (intracellular)
   Genes: TGME49_249390 [TGME49_049390] or TGME49_293180 [TGME49_093180]
   KEGG R00093

5. L-Glutamate:NADP+ oxidoreductase (transaminating), EC 1.4.1.13
   H(+) + 2-oxoglutarate + L-glutamine zwitterion + NADPH <-> NADP(+) + 2 L-glutamate  (intracellular)
   Genes: TGME49_249390 [TGME49_049390] or TGME49_293180 [TGME49_093180]
   KEGG R00114

Subsystem: Nitrogen metabolism